Organism: Mesomycoplasma hyopneumoniae 168-L, genome GCF_000400855.1 (Mycoplasmota); 3 of 8 orthologous groups of one pathway present.

- PlsC, 1-acyl-sn-glycerol-3-phosphate acyltransferase (COG0204; EC 2.3.1.51): MHP168L_RS03360 (WP_014580007.1, 245 aa)
- Cls, Phosphatidylserine/phosphatidylglycerophosphate/cardiolipin synthase (COG1502; EC 2.7.8.8): MHP168L_RS00175 (WP_228365405.1, 473 aa)
- PgsA, Phosphatidylglycerophosphate synthase (COG0558; EC 2.7.8.5): MHP168L_RS01615 (WP_014579739.1, 195 aa)
Not found in this genome: PlsB (COG2937), CdsA (COG0575), Psd (COG0688), PgpA (COG1267), PgpB (COG0671)

Pathway or system: Phospholipid biosynthesis.
